Peptidoglycan degradation in Musicola paradisiaca Ech703

Class: Cell wall degradation. Proteins placed by automatic annotation (unreviewed entries).

Member. Genes: mpaA (Dd703_1734, C6C4F7)
  L-alanyl-gamma-D-glutamyl-meso-2,6-diaminopimelate + H2O = L-alanyl-D-glutamate + meso-2,6-diaminopimelate [RHEA:28398]
